FMN biosynthesis in Plantibacter flavus

Class: Cofactor biosynthesis. Proteins placed by automatic annotation (unreviewed entries).

Sub-pathway: FMN from riboflavin (ATP route)
Step 1 of 1: riboflavin kinase (EC 2.7.1.26); FAD synthase (EC 2.7.7.2). Genes: EDD42_2340 (A0A3N2C415)
  riboflavin + ATP = FMN + ADP + H(+) [RHEA:14357]
  FMN + ATP + H(+) = FAD + diphosphate [RHEA:17237]
